Pathway: Protein export - Clostridium pasteurianum DSM 525 = ATCC 6013
KEGG pathway cpae03060
Organism: Clostridium pasteurianum DSM 525 = ATCC 6013 (Prokaryotes > Bacteria > Clostridia > Clostridium)
The steps and any description are KEGG's general ones. This genome's genes are matched to them by orthology.
Class: Genetic Information Processing > Folding, sorting and degradation

Genes
secY (CPAST_c36550): protein translocase subunit SecY [K03076]
CPAST_c36890: preprotein translocase, SecE subunit [K03073]
secG (CPAST_c28150): preprotein translocase, SecG subunit [K03075]
secD (CPAST_c22240): protein translocase subunit SecD [K03072]
secF (CPAST_c22230): protein translocase subunit SecF [K03074]
CPAST_c22280: protein translocase subunit YajC [K03210]
CPAST_c03750: membrane protein insertase, YidC/Oxa1 family protein [K03217]
CPAST_c40960: membrane protein insertase, YidC/Oxa1 family [K03217]
secA (CPAST_c35370): protein translocase subunit SecA [K03070; EC 7.4.2.8]
CPAST_c24300: preprotein translocase subunit SecB [K03071]
ffh (CPAST_c20710): signal recognition particle protein [K03106; EC 3.6.5.4]
ftsY (CPAST_c20730): signal recognition particle receptor FtsY [K03110]
arsA (CPAST_c04970): arsenical pump-driving ATPase [K01551; EC 7.3.2.7, 7.3.-.-]
tatA (CPAST_c07110): putative twin arginine-targeting protein translocase, TatA/E family [K03116]
CPAST_c34060: hypothetical protein [K03116]
CPAST_c34050: Sec-independent protein secretion pathway component [K03117]
tatC1 (CPAST_c07120): Sec-independent protein translocase protein TatC [K03118]
tatC2 (CPAST_c07130): Sec-independent protein translocase protein TatC [K03118]
tatC3 (CPAST_c34100): Sec-independent protein translocase protein TatC [K03118]
CPAST_c00960: signal peptidase I, bacterial type [K03100; EC 3.4.21.89]
lepB2 (CPAST_c08520): putative signal peptidase I-2 [K03100; EC 3.4.21.89]
lepB1 (CPAST_c09170): signal peptidase I [K03100; EC 3.4.21.89]
CPAST_c20650: signal peptidase I [K03100; EC 3.4.21.89]
CPAST_c21750: signal peptidase I, bacterial type [K03100; EC 3.4.21.89]
lspA (CPAST_c18690): lipoprotein signal peptidase [K03101; EC 3.4.23.36]
